Aminosugar metabolism in Prevotella enoeca JCM 12259
Subsystem of AGORA2 Prevotella enoeca JCM 12259, a genome-scale metabolic model of Prevotella enoeca JCM 12259, version 2.01. It holds 13 reactions and 20 genes.
Reactions are grouped by the subsystem they have in other AGORA2 strains.

1. N-Acetylneuraminate lyase (ACNML), EC 4.1.3.3
   N-acetylneuraminate -> N-acetyl-D-mannosamine + Pyruvate  (cytoplasm)
   Genes: g.242258.CDS.2368 or g.242258.CDS.2368
   Rhea 23299; KEGG R01811; MetaNetX MNXR95296

2. N-Acetylglucosamine 2-Epimerase (ACGAM2E), EC 5.1.3.8
   N-acetyl-D-glucosamine <-> N-acetyl-D-mannosamine  (cytoplasm)
   Genes: g.242258.CDS.2542
   KEGG R01207; MetaNetX MNXR95247

3. UDP-N-acetyl-D-glucosamine 2-epimerase (Hydrolysis) (UAG2EMA), EC 3.2.1.183, 5.1.3.14, 5.1.3.7
   H2O + UDP-N-acetyl-alpha-D-glucosamine(2-) <-> N-acetyl-D-mannosamine + H+ + UDP  (cytoplasm)
   Genes: g.242258.CDS.1042 or g.242258.CDS.1052
   KEGG R00414; MetaNetX MNXR105025

4. Hexosaminidase (AHEXASE3), EC 3.2.1.52
   N,N-diacetylchitobiose + H2O <-> 2 N-acetyl-D-glucosamine  (cytoplasm)
   Genes: g.242258.CDS.1664 or g.242258.CDS.1914 or g.242258.CDS.2286 or g.242258.CDS.1505 or g.242258.CDS.2579 or g.242258.CDS.1985 or g.242258.CDS.1088
   MetaNetX MNXR5635

5. N-Acetyl-D-glucosamine amidohydrolase (ACGAMH)
   N-acetyl-D-glucosamine + H2O -> Acetate + D-Glucosamine  (cytoplasm)
   Genes: g.242258.CDS.1403
   MetaNetX MNXR5411

6. CDPglucose 4,6-hydro-lyase (CDPGHL), EC 4.2.1.45
   CDPglucose -> CDP-4-dehydro-6-deoxy-D-glucose + H2O  (cytoplasm)
   Genes: g.242258.CDS.1174
   MetaNetX MNXR15051

7. UDP-N-Acetylglucosamine Diphosphorylase (UAGDP), EC 2.7.7.23
   N-Acetyl-D-glucosamine 1-phosphate + H+ + UTP -> Diphosphate + UDP-N-acetyl-alpha-D-glucosamine(2-)  (cytoplasm)
   MetaNetX MNXR105033

8. UDP-N-acetylglucosamine 2-epimerase (UAG2E), EC 5.1.3.14
   UDP-N-acetyl-alpha-D-glucosamine(2-) <-> UDP-N-acetyl-D-mannosamine  (cytoplasm)
   Genes: g.242258.CDS.1042 or g.242258.CDS.1052
   MetaNetX MNXR55976

9. UDP-N-Acetylglucosamine 4-Epimerase (UAG4E), EC 5.1.3.7
   UDP-N-acetyl-alpha-D-glucosamine(2-) <-> UDP-N-acetyl-D-galactosamine(2-)  (cytoplasm)
   Genes: g.242258.CDS.2488
   MetaNetX MNXR55978

10. UDP-N-acetylglucosamine acyltransferase (UAGAAT), EC 2.3.1.129
   (R)-3-Hydroxytetradecanoyl-[acyl-carrier protein] + UDP-N-acetyl-alpha-D-glucosamine(2-) <-> acyl carrier protein + UDP-3-O-(3-hydroxytetradecanoyl)-N-acetylglucosamine  (cytoplasm)
   Genes: g.242258.CDS.1235 or g.242258.CDS.662
   MetaNetX MNXR38095

11. UDP-N-acetylglucosamine 1-carboxyvinyltransferase (EC 2.5.1.7) (UAGCVT_r)
   Phosphoenolpyruvate + UDP-N-acetyl-alpha-D-glucosamine(2-) <-> phosphate + UDP-N-acetyl-3-O-(1-carboxyvinyl)-D-glucosamine  (cytoplasm)
   Genes: g.242258.CDS.893
   MetaNetX MNXR55980

12. Glucosamine-6-Phosphate Deaminase (G6PDA), EC 3.5.99.6
   D-Glucosamine 6-phosphate + H2O -> D-Fructose 6-phosphate + Ammonium  (cytoplasm)
   Genes: g.242258.CDS.2706 or g.242258.CDS.2092 or g.242258.CDS.866
   Rhea 12175; KEGG R00765; MetaNetX MNXR99905

13. Glutamine-Fructose-6-Phosphate Transaminase (GF6PTA), EC 2.6.1.16
   D-Fructose 6-phosphate + L-glutamine -> D-Glucosamine 6-phosphate + L-glutamate  (cytoplasm)
   MetaNetX MNXR100107

Genes: g.242258.CDS.2542, g.242258.CDS.1403, g.242258.CDS.2368, g.242258.CDS.1664, g.242258.CDS.1914, g.242258.CDS.2286, g.242258.CDS.1505, g.242258.CDS.2579, g.242258.CDS.1985, g.242258.CDS.1088, g.242258.CDS.1174, g.242258.CDS.2706, g.242258.CDS.2092, g.242258.CDS.866, g.242258.CDS.1042, g.242258.CDS.1052, g.242258.CDS.2488, g.242258.CDS.1235, g.242258.CDS.662, g.242258.CDS.893